Organism: Nitrosospira multiformis ATCC 25196, genome GCF_000196355.1 (Betaproteobacteria); 9 of 12 orthologous groups of one pathway present.

- CpaB, Flp/Tad pilus assembly protein CpaB/RcpC (COG3745): NMUL_RS12315 (WP_041352604.1, 269 aa)
- CpaC, Flp/Tad pilus assembly secretin CpaC/RcpA (COG4964): NMUL_RS12310 (WP_011381652.1, 574 aa)
- CpaE, Flp/Tad pilus assembly ATPase CpaE/TadZ, contains N-terminal REC/TadZ_N domain (COG4963): NMUL_RS12285 (WP_238529818.1, 413 aa)
- CpaF, Flp/Tad pilus assembly ATPase CpaF/TadA (COG4962): NMUL_RS12280 (WP_011381646.1, 452 aa)
- Flp, Flp/Tad pilus pilin protein Flp (COG3847): NMUL_RS12325 (WP_011381655.1, 60 aa)
- TadB, Flp/Tad pilus assembly platform protein TadB (COG4965): NMUL_RS12275 (WP_011381645.1, 323 aa)
- TadC, Flp/Tad pilus assembly platform protein TadC (COG2064): NMUL_RS12270 (WP_011381644.1, 313 aa)
- TadD, Flp/Tad pilus assembly pilotin TadD, contains TPR repeats (COG5010): NMUL_RS01440 (WP_011379634.1, 204 aa)
- TadE, Flp/Tad pilus assembly protein TadE/TadG (TadG includes C-terminal von Willebrand factor A (vWFA) domain) (COG4961): NMUL_RS12290 (WP_041352603.1, 153 aa), NMUL_RS12295 (WP_238529819.1, 180 aa)
Not found in this genome: CpaA (COG4960), RcpB (COG6008), TadF (COG6007)

Pathway or system: Flp/Tad pili.
